A KEGG organism pathway
Organism: Thermoplasmatales archaeon BRNA1 (Prokaryotes > Archaea > Thermoplasmatota > unclassified Thermoplasmatales)
Genes are placed on KEGG's reference pathway by orthology. The organism may not use every step.
Only part of this genome's gene assignments is listed here.

[Reactions]
  Acetyl-CoA <=> Acetoacetyl-CoA. 2 Acetyl-CoA <=> CoA + Acetoacetyl-CoA (R00238, EC 2.3.1.9). Catalysed by acetyl-CoA C-acetyltransferase: TALC_00595, TALC_01574.

The pathway described above: Valine, leucine and isoleucine degradation - Thermoplasmatales archaeon BRNA1
KEGG pathway tar00280
Class: Metabolism > Amino acid metabolism
